EMBL GEMs Longispora albida DSM 44784: Glycolysis / Gluconeogenesis
Organism: Longispora albida DSM 44784
17 reactions and 31 genes.
The model file names no subsystems; reactions are grouped by the subsystem or pathway that their identifiers have in BiGG, VMH, KEGG or MetaCyc, so a group may be only a fragment of its pathway.

reaction | equation | compartment | EC | gene rule | PMID
Alcohol dehydrogenase (ethanol, NADP) | Ethanol + NADP+ <=> Acetaldehyde + H+ + NADPH | cytosol | 1.1.1.1, 1.1.1.184, 1.1.1.2 | WP_018350040.1 or WP_026212534.1 | -
Enolase | D-Glycerate 2-phosphate <=> H2O + Phosphoenolpyruvate | cytosol | 4.2.1.11 | WP_018351682.1 | -
Pyruvate kinase | ADP + H+ + Phosphoenolpyruvate => ATP + Pyruvate | cytosol | 2.7.1.40 | WP_018350589.1 or WP_018350827.1 | -
Pyruvate dehydrogenase | CoA + NAD+ + Pyruvate => Acetyl-CoA + CO2 + NADH | cytosol | 2.3.1.12 | WP_018349441.1 and WP_018353482.1 and WP_026211864.1 | -
Glucose 6 phosphate isomerase | Beta D glucose 6 phosphate <=> D-Fructose 6-phosphate | cytosol | 5.3.1.9 | WP_018350746.1 | -
Phosphofructokinase | ATP + D-Fructose 6-phosphate => ADP + D-Fructose 1,6-bisphosphate + H+ | cytosol | 2.7.1.11 | WP_018353191.1 | -
Fructose-bisphosphate aldolase | D-Fructose 1,6-bisphosphate <=> Dihydroxyacetone phosphate + Glyceraldehyde 3-phosphate | cytosol | 4.1.2.13 | WP_018349558.1 or WP_018351889.1 | -
Triose-phosphate isomerase | Dihydroxyacetone phosphate <=> Glyceraldehyde 3-phosphate | cytosol | 5.3.1.1 | WP_018350753.1 or WP_018350754.1 | -
Glyceraldehyde-3-phosphate dehydrogenase | Glyceraldehyde 3-phosphate + NAD+ + Phosphate <=> 3-Phospho-D-glyceroyl phosphate + H+ + NADH | cytosol | 1.2.1.59 | WP_018350755.1 | -
Phosphoglycerate kinase | 3-Phospho-D-glycerate + ATP <=> 3-Phospho-D-glyceroyl phosphate + ADP | cytosol | 2.7.2.3 | WP_018350754.1 | -
Fructose-bisphosphatase | D-Fructose 1,6-bisphosphate + H2O => D-Fructose 6-phosphate + Phosphate | cytosol | 3.1.3.11 | WP_018351406.1 or WP_018351602.1 | -
Glucose-6-phosphate isomerase | D-Glucose 6-phosphate <=> D-Fructose 6-phosphate | cytosol | 5.3.1.9 | WP_018350746.1 | -
Glycine-cleavage complex | NAD+ + Dihydrolipolprotein => H+ + NADH + Lipoylprotein | cytosol | 1.8.1.4 | WP_018349646.1 and WP_026211757.1 | -
PEPCK re | GTP + Oxaloacetate => CO2 + GDP + Phosphoenolpyruvate | cytosol | 4.1.1.32 | WP_018351609.1 | -
Phosphoglycerate mutase | D-Glycerate 2-phosphate <=> 3-Phospho-D-glycerate | cytosol | 5.4.2.12 | WP_018347615.1 or WP_018347656.1 or WP_018348261.1 or WP_018349477.1 or WP_018350397.1 or WP_018351284.1 or WP_018352743.1 | -
Glucose-6-phosphate phosphatase | D-Glucose 6-phosphate + H2O => D-Glucose + Phosphate | cytosol | 3.1.3.9 | WP_018349142.1 | -
Hexokinase (D-glucose:ATP) | ATP + D-Glucose => ADP + D-Glucose 6-phosphate + H+ | cytosol | 2.7.1.2 | WP_018348151.1 or WP_018349044.1 or WP_018351067.1 | -

Genes: WP_018350040.1, WP_026212534.1, WP_018351682.1, WP_018349558.1, WP_018351889.1, WP_018351406.1, WP_018351602.1, WP_018350746.1, WP_018349142.1, WP_018350755.1, WP_018349646.1, WP_026211757.1, WP_018348151.1, WP_018349044.1, WP_018351067.1, WP_018349441.1, WP_018353482.1, WP_026211864.1, WP_018351609.1, WP_018353191.1, WP_018350754.1, WP_018347615.1, WP_018347656.1, WP_018348261.1, WP_018349477.1, WP_018350397.1, WP_018351284.1, WP_018352743.1, WP_018350589.1, WP_018350827.1, WP_018350753.1